Hexose metabolism in Glycine max

Class: Carbohydrate metabolism. Proteins placed by automatic annotation (unreviewed entries).

Member: aldose 1-epimerase (EC 5.1.3.3). Genes: C6T721, C6TA31, C6TGV4, LOC102659620 (I1JWX6), LOC100807070 (I1KCQ8), LOC100776238 (I1KJ59), LOC100809972 (I1L456), LOC100798975 (I1L5Z2), LOC100779602 (I1LWJ2), LOC100806956 (I1MTS1), LOC100781853 (I1N4B8), LOC100803092 (I1N634), GLYMA_05G028400 (A0A0R0JZA6)
  alpha-D-glucose = beta-D-glucose [RHEA:10264]
Member: hexokinase (EC 2.7.1.1). Genes: LOC100783175 (I1K5Z4), LOC100808324 (I1KPW6)
  a D-hexose + ATP = a D-hexose 6-phosphate + ADP + H(+) [RHEA:22740]
  D-fructose + ATP = D-fructose 6-phosphate + ADP + H(+) [RHEA:16125]
Other members. Genes: LOC100796995 (I1J4I1), LOC100783774 (I1J4I4), LOC100776994 (I1JAF6), LOC100786385 (I1KJB0), LOC100783775 (I1KV15), GLYMA_09G144600 (I1L3C1), LOC100819464 (I1LG62), LOC100813589 (I1LIM1), GLYMA_17G156200 (I1MVG1), LOC100817266 (I1MY29), LOC100790064 (K7LSL4), GLYMA_17G182400 (K7MMD1), GLYMA_14G218800 (A0A0R0GN50), LOC100776238 (A0A0R0J1Y1), GLYMA_07G015100 (A0A0R0J250), GLYMA_05G110500 (A0A0R0JZ56)
